propanoyl-CoA degradation II in Corynebacterium pseudopelargi
Subsystem of Corynebacterium-Pseudopelargi (paromita98/RECONSTRUCTION-OF-GENOME-SCALE-METABOLIC-MODEL), a genome-scale metabolic model of Corynebacterium pseudopelargi. It holds 15 reactions and 2 genes.

reaction | equation | compartment | EC | gene rule | PMID
rxn02181_c0: 3-Hydroxypropionyl-CoA hydro-lyase | 3-Hydroxypropanoyl-CoA <-> H2O + Acrylyl-CoA | cytosol | 4.2.1.116 | - | -
rxn02260_c0: rxn02260 | H2O + 3-Hydroxypropanoyl-CoA -> 2 H+ + CoA + Hydracrylic acid | cytosol | 3.1.2.4 | NZ_CP033898_1_1617626_1616610 | -
rxn01174_c0: 3-hydroxypropanoate:NAD+ oxidoreductase | NAD + Hydracrylic acid <-> H+ + NADH + 3-Oxopropanoate | cytosol | 1.1.1.59 | NZ_CP033898_1_152448_154079 | -
rxn00501_c0: 3-Oxopropanoate:NAD+ oxidoreductase (decarboxylating, CoA-acetylating) | NAD + CoA + 3-Oxopropanoate -> CO2 + NADH + Acetyl-CoA | cytosol | 1.2.1.18 | - | -
rxn00502_c0: 3-Oxopropanoate:NADP+ oxidoreductase (decarboxylating, CoA-acetylating) | NADP + CoA + 3-Oxopropanoate -> CO2 + NADPH + Acetyl-CoA | cytosol | 1.2.1.18 | - | -
rxn00532_c0: 3-oxopropanoate:NADP+ oxidoreductase (CoA-malonylating) | NADP + CoA + 3-Oxopropanoate <-> H+ + NADPH + Malonyl-CoA | cytosol | 1.2.1.18 | - | -
rxn02261_c0: rxn02261 | H2O + 3-Hydroxypropanoyl-CoA -> 2 H+ + CoA + Hydracrylic acid | cytosol | 3.1.2.4 | NZ_CP033898_1_1617626_1616610 | -
rxn02406_c0: 3-Hydroxy-2-methylpropanoyl-CoA hydrolase | H2O + 3-Hydroxyisobutyryl-CoA -> 2 H+ + CoA + 3-Hydroxyisobutyrate | cytosol | 3.1.2.4 | NZ_CP033898_1_1617626_1616610 | -
rxn03433_c0: (S)-3-Hydroxyisobutyryl-CoA hydrolase | H2O + (S)-3-Hydroxyisobutyryl-CoA -> H+ + CoA + 3-Hydroxyisobutyrate | cytosol | 3.1.2.4 | NZ_CP033898_1_1617626_1616610 | -
rxn09475_c0: acyl-CoA oxidase (octadecanoyl-CoA), peroxisomal | H+ + O2 + strcoa -> H2O2 + (2E)-Octadecenoyl-CoA | cytosol | 1.3.3.6 | - | -
rxn09476_c0: acyl-CoA oxidase (hexadecanoyl-CoA), peroxisomal | O2 + Palmitoyl-CoA -> H2O2 + (2E)-Hexadecenoyl-CoA | cytosol | 1.3.3.6 | - | -
rxn09477_c0: acyl-CoA oxidase | O2 + Myristoyl-CoA -> H2O2 + (2E)-Tetradecenoyl-CoA | cytosol | 1.3.3.6 | - | -
rxn09478_c0: acyl-CoA oxidase (dodecanoyl-CoA), peroxisomal | O2 + Lauroyl-CoA -> H2O2 + (2E)-Dodecenoyl-CoA | cytosol | 1.3.3.6 | - | -
rxn09479_c0: acyl-CoA oxidase (decanoyl-CoA), peroxisomal | O2 + Decanoyl-CoA -> H2O2 + (2E)-Decenoyl-CoA | cytosol | 1.3.3.6 | - | -
rxn15401_c0: 3-Hydroxy-2-methylpropanoyl-CoA hydrolase | H2O + 3-Hydroxyisobutyryl-CoA -> 2 H+ + CoA + (2R)-3-hydroxy-2-methylpropanoate | cytosol | 3.1.2.4 | NZ_CP033898_1_1617626_1616610 | -

Genes: NZ_CP033898_1_152448_154079, NZ_CP033898_1_1617626_1616610